# Folate biosynthesis - Kangiella profundi
KEGG pathway kpd00790
Organism: Kangiella profundi (Prokaryotes > Bacteria > other Gammaproteobacteria > Kangiella)
Projected from a reference pathway through KEGG orthologs, so not all of it need apply to this organism.
Class: Metabolism > Metabolism of cofactors and vitamins

Tetrahydrofolate biosynthesis, GTP => THF (module M00126, complete in this genome):
Step 1: GTP => Formamidopyrimidine nucleoside triphosphate. GTP + H2O <=> Formamidopyrimidine nucleoside triphosphate (R00428, EC 3.5.4.16). Catalysed by GTP cyclohydrolase IA: folE (CW740_07795).
Step 2: Formamidopyrimidine nucleoside triphosphate => 2,5-Diaminopyrimidine nucleoside triphosphate. Formamidopyrimidine nucleoside triphosphate + H2O <=> 2,5-Diaminopyrimidine nucleoside triphosphate + Formate (R05046, EC 3.5.4.16). Catalysed by GTP cyclohydrolase IA: folE.
Step 3: 2,5-Diaminopyrimidine nucleoside triphosphate <=> 2,5-Diamino-6-(5'-triphosphoryl-3',4'-trihydroxy-2'-oxopentyl)-amino-4-oxopyrimidine (R05048, EC 3.5.4.16). Catalysed by GTP cyclohydrolase IA: folE.
Step 4: 2,5-Diamino-6-(5'-triphosphoryl-3',4'-trihydroxy-2'-oxopentyl)-amino-4-oxopyrimidine => 7,8-Dihydroneopterin 3'-triphosphate. 7,8-Dihydroneopterin 3'-triphosphate + H2O <=> 2,5-Diamino-6-(5'-triphosphoryl-3',4'-trihydroxy-2'-oxopentyl)-amino-4-oxopyrimidine (R04639, EC 3.5.4.16). Catalysed by GTP cyclohydrolase IA: folE.
Step 5: 7,8-Dihydroneopterin 3'-triphosphate => Dihydroneopterin phosphate. Reaction R04638. No gene is listed for this step.
Step 6: Dihydroneopterin phosphate => 7,8-Dihydroneopterin. Reaction R04621. No gene is listed for this step.
* Alternative to steps 5-6: 7,8-Dihydroneopterin 3'-triphosphate => 7,8-Dihydroneopterin. 7,8-Dihydroneopterin 3'-triphosphate + 3 H2O <=> 7,8-Dihydroneopterin + 3 Orthophosphate (R04620, EC 3.1.3.1). Catalysed by alkaline phosphatase: CW740_04865, CW740_04870.
Step 7: 7,8-Dihydroneopterin => 6-(Hydroxymethyl)-7,8-dihydropterin. 7,8-Dihydroneopterin <=> Glycolaldehyde + 6-(Hydroxymethyl)-7,8-dihydropterin (R03504, EC 4.1.2.25). Catalysed by 7,8-dihydroneopterin aldolase/epimerase/oxygenase: folB (CW740_10155).
Step 8: 6-(Hydroxymethyl)-7,8-dihydropterin => 6-Hydroxymethyl-7,8-dihydropterin diphosphate. ATP + 6-(Hydroxymethyl)-7,8-dihydropterin <=> AMP + 6-Hydroxymethyl-7,8-dihydropterin diphosphate (R03503, EC 2.7.6.3). Catalysed by 2-amino-4-hydroxy-6-hydroxymethyldihydropteridine diphosphokinase: folK (CW740_10150), folK (CW740_01505).
Step 9: From the product of step 7: 6-(Hydroxymethyl)-7,8-dihydropterin => Dihydropteroate. 6-(Hydroxymethyl)-7,8-dihydropterin + 4-Aminobenzoate <=> Dihydropteroate + H2O (R03066, EC 2.5.1.15). Catalysed by dihydropteroate synthase: folP (CW740_11070).
Step 10: From the product of step 8: 6-Hydroxymethyl-7,8-dihydropterin diphosphate => Dihydropteroate. 6-Hydroxymethyl-7,8-dihydropterin diphosphate + 4-Aminobenzoate <=> Diphosphate + Dihydropteroate (R03067, EC 2.5.1.15). Catalysed by dihydropteroate synthase: folP.
Step 11: Dihydropteroate => Dihydrofolate. ATP + Dihydropteroate + L-Glutamate <=> ADP + Orthophosphate + Dihydrofolate (R02237, EC 6.3.2.12, 6.3.2.17). Catalysed by dihydrofolate synthase / folylpolyglutamate synthase: CW740_06955.
Step 12: Dihydrofolate <=> Tetrahydrofolate. Tetrahydrofolate + NAD+ <=> Dihydrofolate + NADH + H+ (R00936, EC 1.5.1.3). Catalysed by dihydrofolate reductase: CW740_11450. Alternatively: Tetrahydrofolate + NADP+ <=> Dihydrofolate + NADPH + H+ (R00939, EC 1.5.1.3). Catalysed by dihydrofolate reductase: CW740_11450.

PreQ1 biosynthesis, GTP => 7-Aminomethyl-7-deazaguanine (module M00988, partly present):
Step 1: GTP => Formamidopyrimidine nucleoside triphosphate. Reaction R00428 (folE), as in step 1 of module M00126.
Step 2: Formamidopyrimidine nucleoside triphosphate => 2,5-Diaminopyrimidine nucleoside triphosphate. Reaction R05046 (folE), as in step 2 of module M00126.
Step 3: 2,5-Diaminopyrimidine nucleoside triphosphate => 2,5-Diamino-6-(5'-triphosphoryl-3',4'-trihydroxy-2'-oxopentyl)-amino-4-oxopyrimidine. Reaction R05048 (folE), as in step 3 of module M00126.
Step 4: 2,5-Diamino-6-(5'-triphosphoryl-3',4'-trihydroxy-2'-oxopentyl)-amino-4-oxopyrimidine => 7,8-Dihydroneopterin 3'-triphosphate. Reaction R04639 (folE), as in step 4 of module M00126.
Step 5: 7,8-Dihydroneopterin 3'-triphosphate => 6-Carboxy-5,6,7,8-tetrahydropterin. Reaction R09959. No gene is listed for this step.
Step 6: 6-Carboxy-5,6,7,8-tetrahydropterin => 7-Carboxy-7-carbaguanine. 6-Carboxy-5,6,7,8-tetrahydropterin <=> 7-Carboxy-7-carbaguanine + Ammonia (R10002, EC 4.3.99.3). Catalysed by 7-carboxy-7-deazaguanine synthase: CW740_08605.
Step 7: 7-Carboxy-7-carbaguanine => 7-Cyano-7-carbaguanine. 2 ATP + Ammonia + 7-Carboxy-7-carbaguanine <=> 2 AMP + 2 Diphosphate + 7-Cyano-7-carbaguanine (R09978, EC 6.3.4.20). Catalysed by 7-cyano-7-deazaguanine synthase: queC (CW740_08600).
Step 8: 7-Cyano-7-carbaguanine => 7-Aminomethyl-7-carbaguanine. 7-Aminomethyl-7-carbaguanine + 2 NADP+ <=> 7-Cyano-7-carbaguanine + 2 NADPH + 2 H+ (R07605, EC 1.7.1.13). Catalysed by 7-cyano-7-deazaguanine reductase: CW740_03315.

Further reactions:
* GTP => 2,5-Diamino-6-(5-phospho-D-ribosylamino)pyrimidin-4(3H)-one. GTP + 4 H2O <=> Formate + 2,5-Diamino-6-(5-phospho-D-ribosylamino)pyrimidin-4(3H)-one + 2 Orthophosphate (R00425, EC 3.5.4.25). Catalysed by GTP cyclohydrolase II: ribA (CW740_01555); 3,4-dihydroxy 2-butanone 4-phosphate synthase / GTP cyclohydrolase II: ribB (CW740_02140).
* 7,8-Dihydroneopterin => 7,8-Dihydroxanthopterin. 7,8-Dihydroneopterin + Oxygen <=> 7,8-Dihydroxanthopterin + Formate + Glycolaldehyde (R11037, EC 1.13.11.81). Catalysed by 7,8-dihydroneopterin aldolase/epimerase/oxygenase: folB.
* 7,8-Dihydroneopterin <=> 7,8-Dihydromonapterin (R11073, EC 5.1.99.8). Catalysed by 7,8-dihydroneopterin aldolase/epimerase/oxygenase: folB.
* Dihydrofolate <=> Folate. Dihydrofolate + NAD+ <=> Folate + NADH + H+ (R02235, EC 1.5.1.3). Catalysed by dihydrofolate reductase: CW740_11450.
* Folate => Tetrahydrofolate. Tetrahydrofolate + 2 NAD+ <=> Folate + 2 NADH + 2 H+ (R00937, EC 1.5.1.3). Catalysed by dihydrofolate reductase: CW740_11450.
* Tetrahydrofolate <=> THF-L-glutamate. ATP + Tetrahydrofolate + L-Glutamate <=> ADP + Orthophosphate + THF-L-glutamate (R00942, EC 6.3.2.17). Catalysed by dihydrofolate synthase / folylpolyglutamate synthase: CW740_06955.
* Folate => Tetrahydrofolate. Tetrahydrofolate + 2 NADP+ <=> Folate + 2 NADPH + 2 H+ (R00940, EC 1.5.1.3). Catalysed by dihydrofolate reductase: CW740_11450.
* Dihydrofolate <=> Folate. Dihydrofolate + NADP+ <=> Folate + NADPH + H+ (R02236, EC 1.5.1.3). Catalysed by dihydrofolate reductase: CW740_11450.
* Tetrahydrobiopterin => 4a-Hydroxytetrahydrobiopterin. L-Phenylalanine + Tetrahydrobiopterin + Oxygen <=> L-Tyrosine + 4a-Hydroxytetrahydrobiopterin (R07211, EC 1.14.16.1). Catalysed by phenylalanine-4-hydroxylase: CW740_05845, CW740_07155.
* 4a-Hydroxytetrahydrobiopterin => Dihydrobiopterin. 4a-Hydroxytetrahydrobiopterin <=> Dihydrobiopterin + H2O (R04734, EC 4.2.1.96). Catalysed by 4a-hydroxytetrahydrobiopterin dehydratase: CW740_02305.
* 7,8-Dihydrobiopterin => Tetrahydrobiopterin. Tetrahydrobiopterin + NADP+ <=> 7,8-Dihydrobiopterin + NADPH + H+ (R11765, EC 1.5.1.3). Catalysed by dihydrofolate reductase: CW740_11450.
* Chorismate => 4-Amino-4-deoxychorismate. Chorismate + L-Glutamine <=> 4-Amino-4-deoxychorismate + L-Glutamate (R01716, EC 2.6.1.85). Catalysed by para-aminobenzoate synthetase component II: CW740_00505; para-aminobenzoate synthetase component I: pabB (CW740_07635).
* 4-Amino-4-deoxychorismate => 4-Aminobenzoate. 4-Amino-4-deoxychorismate <=> 4-Aminobenzoate + Pyruvate (R05553, EC 4.1.3.38). Catalysed by 4-amino-4-deoxychorismate lyase: pabC (CW740_05705).
* THF-polyglutamate <=> THF-polyglutamate. ATP + THF-polyglutamate(n) + L-Glutamate <=> ADP + Orthophosphate + THF-polyglutamate(n+1) (R04241, EC 6.3.2.17). Catalysed by dihydrofolate synthase / folylpolyglutamate synthase: CW740_06955.

Modules complete in this genome:
* Tetrahydrofolate biosynthesis, GTP => THF (M00126)
